Organism: Rattus norvegicus (translated from human by orthology)

Regulation collected from pathway and interaction resources:
- Mcoln1 activates [this gene product] [HINT, TRIP; PMID 33961781, 35271311, 16606612, 19557826, 19885840, 20736310]
- Foxp3 regulates transcription of [this gene product] [HTRIdb; PMID 20554955]

Target: Mcoln2
Identifier: Q499S1